# Glycosphingolipid biosynthesis - ganglio series - Candida dubliniensis
KEGG pathway cdu00604
Organism: Candida dubliniensis (Eukaryotes > Fungi > Ascomycetes > Pichiomycetes)
Genes are placed on KEGG's reference pathway by orthology. The organism may not use every step.
Class: Metabolism > Glycan biosynthesis and metabolism

Reactions:
  GM2 => GM3. GM2 + H2O <=> GM3 + N-Acetyl-D-galactosamine (R06004, EC 3.2.1.52). Catalysed by hexosaminidase: HEX1 (CD36_53360).

Other genes on the map:
  CD36_44610: acetyl-coenzyme A transporter, putative [K03372; EC 2.3.1.-]
